CTP biosynthesis via de novo pathway in Ophiocordyceps camponoti-floridani

Class: Pyrimidine metabolism. Proteins placed by automatic annotation (unreviewed entries).

Sub-pathway: CTP from UDP
Step 2 of 2: CTP synthase (glutamine hydrolyzing) (EC 6.3.4.2). Genes: GQ602_001857 (A0A8H4Q985)
  UTP + L-glutamine + ATP + H2O = CTP + L-glutamate + ADP + phosphate + 2 H(+) [RHEA:26426]
